A KEGG organism pathway
Organism: Halobacterium salinarum NRC-1 (Prokaryotes > Archaea > Methanobacteriota > Halobacterium)
The steps and any description are KEGG's general ones. This genome's genes are matched to them by orthology.

## Reactions
trans,trans-Farnesyl diphosphate => Presqualene diphosphate. 2 trans,trans-Farnesyl diphosphate <=> Diphosphate + Presqualene diphosphate (R00702, EC 2.5.1.21). Catalysed by farnesyl-diphosphate farnesyltransferase: fdfT (VNG_0680G).
Presqualene diphosphate => Squalene. Presqualene diphosphate + NADPH + H+ <=> Diphosphate + Squalene + NADP+ (R02872, EC 2.5.1.21). Catalysed by farnesyl-diphosphate farnesyltransferase: fdfT.

This pathway is Sesquiterpenoid and triterpenoid biosynthesis - Halobacterium salinarum NRC-1.
KEGG pathway hal00909
Class: Metabolism > Metabolism of terpenoids and polyketides
